Organism: Desulfoluna spongiiphila. Proteins placed by automatic annotation (unreviewed entries).

Sub-pathway: glycine from L-threonine
Step 1 of 2: L-threonine 3-dehydrogenase (EC 1.1.1.103). Genes: tdh (SAMN05216233_101231, A0A1G5AJ52)
  L-threonine + NAD(+) = (2S)-2-amino-3-oxobutanoate + NADH + H(+) [RHEA:13161]
Step 2 of 2: glycine C-acetyltransferase (EC 2.3.1.29). Genes: kbl (SAMN05216233_101232, A0A1G5AJ75)
  glycine + acetyl-CoA = (2S)-2-amino-3-oxobutanoate + CoA [RHEA:20736]

Pathway: L-threonine degradation via oxydo-reductase pathway (amino-acid degradation) in Desulfoluna spongiiphila.
